Aminoacyl-tRNA biosynthesis in unclassified Clostridiales 5 (metagenomic species pangenome msp_1098)
Subsystem of Gut microbiome atlas model msp_1098, a genome-scale metabolic model of unclassified Clostridiales 5 (metagenomic species pangenome msp_1098). It holds 18 reactions.
The model file names no subsystems; reactions are grouped by the subsystem or pathway that their identifiers have in BiGG, VMH, KEGG or MetaCyc, so a group may be only a fragment of its pathway.

1. L-Tyrosine:tRNA(Tyr) ligase (AMP-forming), EC 6.1.1.1
   ATP + H+ + L-Tyrosine + tRNA(Tyr) -> PPi + AMP + L-Tyrosyl-tRNA(Tyr)  (cytosol)

2. L-Alanine:tRNA(Ala) ligase (AMP-forming), EC 6.1.1.7
   ATP + L-Alanine + H+ + tRNA(Ala) -> PPi + AMP + L-Alanyl-tRNA  (cytosol)

3. L-Arginine:tRNA(Arg) ligase (AMP-forming), EC 6.1.1.19
   ATP + L-Arginine + H+ + tRNA(Arg) -> PPi + AMP + L-Arginyl-tRNA  (cytosol)

4. L-Asparagine:tRNA(Asn) ligase (AMP-forming), EC 6.1.1.22
   ATP + H+ + L-Asparagine + tRNA(Asn) -> PPi + AMP + Asn-tRNA(Asn)  (cytosol)

5. L-Cysteine:tRNA(Cys) ligase (AMP-forming), EC 6.1.1.16
   ATP + H+ + L-Cysteine + tRNA(Cys) -> PPi + AMP + L-Cysteinyl-tRNA(Cys)  (cytosol)

6. L-Glutamine:tRNA(Gln) ligase (AMP-forming), EC 6.1.1.18
   ATP + L-Glutamine + H+ + tRNA(Gln) -> PPi + AMP + Gln-tRNA(Gln)  (cytosol)

7. Glycine:tRNA(Gly) ligase (AMP-forming), EC 6.1.1.14
   ATP + Glycine + H+ + tRNA(Gly) -> PPi + AMP + Glycyl-tRNA(Gly)  (cytosol)

8. L-Histidine:tRNA(His) ligase (AMP-forming), EC 6.1.1.21
   ATP + H+ + L-Histidine + tRNA(His) -> PPi + AMP + L-Histidyl-tRNA(His)  (cytosol)

9. L-Isoleucine:tRNA(Ile) ligase (AMP-forming), EC 6.1.1.5
   ATP + H+ + L-Isoleucine + tRNA(Ile) -> PPi + AMP + L-Isoleucyl-tRNA(Ile)  (cytosol)

10. L-Leucine:tRNA(Leu) ligase (AMP-forming), EC 6.1.1.4
   ATP + H+ + L-Leucine + tRNA(Leu) -> PPi + AMP + L-Leucyl-tRNA  (cytosol)

11. L-Methionine:tRNAMet ligase (AMP-forming), EC 6.1.1.10
   ATP + L-Methionine + H+ + tRNA(Met) -> PPi + AMP + L-Methionyl-tRNA  (cytosol)

12. L-Phenylalanine:tRNA(Ala) ligase (AMP-forming), EC 6.1.1.20
   ATP + L-Phenylalanine + H+ + tRNA(Phe) -> PPi + AMP + L-Phenylalanyl-tRNA(Phe)  (cytosol)

13. L-Proline:tRNA(Pro) ligase (AMP-forming), EC 6.1.1.15
   ATP + H+ + L-Proline + tRNA(Pro) -> PPi + AMP + L-Prolyl-tRNA(Pro)  (cytosol)

14. L-Serine:tRNA(Ser) ligase (AMP-forming), EC 6.1.1.11
   ATP + L-Serine + tRNA(Ser) -> PPi + AMP + L-Seryl-tRNA(Ser)  (cytosol)

15. L-Threonine:tRNA(Thr) ligase (AMP-forming), EC 6.1.1.3
   ATP + L-Threonine + tRNA(Thr) -> PPi + AMP + L-Threonyl-tRNA(Thr)  (cytosol)

16. L-Tryptophan -tRNA(Trp) ligase (AMP-forming), EC 6.1.1.2
   ATP + L-Tryptophan + H+ + tRNA(Trp) -> PPi + AMP + L-Tryptophanyl-tRNA(Trp)  (cytosol)

17. L-Valine:tRNAVal ligase (AMP-forming), EC 6.1.1.9
   ATP + H+ + L-Valine + tRNA(Val) -> PPi + AMP + L-Valyl-tRNA(Val)  (cytosol)

18. L-Aspartate:tRNA(Asp) ligase (AMP-forming), EC 6.1.1.12, 6.1.1.23
   ATP + L-Aspartate + H+ + tRNA(Asp) -> PPi + AMP + L-Aspartyl-tRNA(Asp)  (cytosol)